A KEGG organism pathway
Organism: Streptococcus didelphis (Prokaryotes > Bacteria > Bacilli > Streptococcus)
Projected from a reference pathway through KEGG orthologs, so not all of it need apply to this organism.
Only part of this genome's gene assignments is listed here.

Genes:
* dnaB (N1495_02735): replicative DNA helicase [K02314; EC 5.6.2.3]
* polA (N1495_02190): DNA polymerase I [K02335; EC 2.7.7.7]
* dnaN (N1495_02895): DNA polymerase III subunit beta [K02338; EC 2.7.7.7]
* N1495_01720: 3'-5' exonuclease [K02342; EC 2.7.7.7]
* dnaX (N1495_03920): DNA polymerase III subunit gamma/tau [K02343; EC 2.7.7.7]

Name of this pathway: DNA replication - Streptococcus didelphis
KEGG pathway sdid03030
Class: Genetic Information Processing > Replication and repair
